Organism: Spirodela polyrhiza
Source: MapMan bin assignment (MapMan store resource 545)

Genes assigned to this bin (1):
- spipo9g0002700

MapMan bin: Amino acid metabolism > amino acid degradation > threonine > threonine dehydratase
Identifier: 4.6.5.2
Parent bin: Amino acid metabolism > amino acid degradation > threonine
